Organism: Chryseobacterium hagamense. Proteins placed by automatic annotation (unreviewed entries).

Member: glucuronate isomerase (EC 5.3.1.12). Genes: uxaC (CHA01nite_39940, A0A511YST4)
  D-glucuronate = D-fructuronate [RHEA:13049]
  aldehydo-D-galacturonate = keto-D-tagaturonate [RHEA:27702]
Member: mannonate dehydratase (EC 4.2.1.8). Genes: uxuA (CHA01nite_29320, A0A511YPR8)
  D-mannonate = 2-dehydro-3-deoxy-D-gluconate + H2O [RHEA:20097]

Pathway: pentose and glucuronate interconversion (carbohydrate metabolism) in Chryseobacterium hagamense.
